DNA replication - Acinetobacter pittii
KEGG pathway acc03030
Organism: Acinetobacter pittii (Prokaryotes > Bacteria > other Gammaproteobacteria > Acinetobacter)
Derived from the reference map by orthology, which does not show that the pathway is active here.
Class: Genetic Information Processing > Replication and repair

Genes:
ligA (BDGL_000070): DNA ligase [K01972; EC 6.5.1.2]
dnaB (BDGL_001662): replicative DNA helicase;chromosome replication, chain elongation [K02314; EC 5.6.2.3]
dnaG (BDGL_000106): DNA primase [K02316; EC 2.7.7.101]
polA (BDGL_003519): DNA polymerase I [K02335; EC 2.7.7.7]
dnaE (BDGL_000846): DNA polymerase III subunit alpha [K02337; EC 2.7.7.7]
dnaN (BDGL_002432): DNA polymerase III subunit beta [K02338; EC 2.7.7.7]
holC (BDGL_003139): DNA polymerase III subunit chi [K02339; EC 2.7.7.7]
holA (BDGL_003450): putative DNA polymerase III, delta subunit [K02340; EC 2.7.7.7]
holB (BDGL_000948): DNA polymerase III subunit delta' [K02341; EC 2.7.7.7]
dnaX (BDGL_001527): DNA polymerase III subunits tau and gamma [K02343; EC 2.7.7.7]
ssb (BDGL_002751): ssDNA-binding protein controls activity of RecBCD nuclease [K03111]
rnhB (BDGL_000423): RNAse HII [K03470; EC 3.1.26.4]
dnaQ (BDGL_000336): bifunctional protein dnaQ [K14159; EC 3.1.26.4, 2.7.7.7]
